Ribosome - Carnobacterium inhibens
KEGG pathway caw03010
Organism: Carnobacterium inhibens (Prokaryotes > Bacteria > Bacilli > Carnobacterium)
Genes are placed on KEGG's reference pathway by orthology. The organism may not use every step.
Class: Genetic Information Processing > Translation

Genes
* Q783_07185: 30S ribosomal protein S1 [K02945]
* Q783_04650: 30S ribosomal protein S1 [K02945]
* Q783_04885: 30S ribosomal protein S2 [K02967]
* Q783_10990: 30S ribosomal protein S3 [K02982]
* Q783_03750: 30S ribosomal protein S4 [K02986]
* Q783_10935: 30S ribosomal protein S5 [K02988]
* Q783_00040: 30S ribosomal protein S6 [K02990]
* Q783_11050: 30S ribosomal protein S7 [K02992]
* Q783_10950: 30S ribosomal protein S8 [K02994]
* Q783_10850: 30S ribosomal protein S9 [K02996]
* Q783_10895: 30S ribosomal protein S11 [K02948]
* Q783_11055: 30S ribosomal protein S12 [K02950]
* Q783_10900: 30S ribosomal protein S13 [K02952]
* rpsN (Q783_10955): 30S ribosomal protein S14 [K02954]
* Q783_04220: 30S ribosomal protein S15 [K02956]
* rpsP (Q783_04485): 30S ribosomal protein S16 [K02959]
* Q783_10975: 30S ribosomal protein S17 [K02961]
* Q783_00050: 30S ribosomal protein S18 [K02963]
* Q783_11000: 30S ribosomal protein S19 [K02965]
* Q783_04210: 30S ribosomal protein S20 [K02968]
* Q783_05235: 30S ribosomal protein S21 [K02970]
* Q783_11100: 50S ribosomal protein L1 [K02863]
* rplB (Q783_11005): 50S ribosomal protein L2 [K02886]
* Q783_11020: 50S ribosomal protein L3 [K02906]
* Q783_11015: 50S ribosomal protein L4 [K02926]
* Q783_10960: 50S ribosomal protein L5 [K02931]
* Q783_10945: 50S ribosomal protein L6 [K02933]
* rplL (Q783_11090): 50S ribosomal protein L7/L12 [K02935]
* Q783_00060: 50S ribosomal protein L9 [K02939]
* Q783_11095: 50S ribosomal protein L10 [K02864]
* Q783_11105: 50S ribosomal protein L11 [K02867]
* Q783_10855: 50S ribosomal protein L13 [K02871]
* Q783_10970: 50S ribosomal protein L14 [K02874]
* Q783_10925: 50S ribosomal protein L15 [K02876]
* Q783_10985: 50S ribosomal protein L16 [K02878]
* Q783_10885: 50S ribosomal protein L17 [K02879]
* Q783_10940: 50S ribosomal protein L18 [K02881]
* rplS (Q783_04505): 50S ribosomal protein L19 [K02884]
* Q783_03280: 50S ribosomal protein L20 [K02887]
* Q783_03875: 50S ribosomal protein L21 [K02888]
* Q783_10995: 50S ribosomal protein L22 [K02890]
* Q783_11010: 50S ribosomal protein L23 [K02892]
* Q783_10965: 50S ribosomal protein L24 [K02895]
* Q783_08880: 50S ribosomal protein L25 [K02897]
* Q783_03885: 50S ribosomal protein L27 [K02899]
* Q783_04420: 50S ribosomal protein L28 [K02902]
* Q783_10980: 50S ribosomal protein L29 [K02904]
* Q783_10930: 50S ribosomal protein L30 [K02907]
* rpmE2 (Q783_01060): 50S ribosomal protein L31 [K02909]
* rpmF (Q783_03555): 50S ribosomal protein L32 [K02911]
* Q783_11125: 50S ribosomal protein L33 [K02913]
* Q783_06135: 50S ribosomal protein L33 [K02913]
* Q783_11410: 50S ribosomal protein L34 [K02914]
* rpmI (Q783_03275): 50S ribosomal protein L35 [K02916]
* rpmJ (Q783_10905): 50S ribosomal protein L36 [K02919]
* Q783_06320: 16S ribosomal RNA [K01977]
* Q783_02195: 16S ribosomal RNA [K01977]
* Q783_02565: 16S ribosomal RNA [K01977]
* Q783_00635: 16S ribosomal RNA [K01977]
* Q783_01120: 16S ribosomal RNA [K01977]
* Q783_06430: 16S ribosomal RNA [K01977]
* Q783_11235: 16S ribosomal RNA [K01977]
* Q783_00675: 16S ribosomal RNA [K01977]
* Q783_02570: 23S ribosomal RNA [K01980]
* Q783_11230: 23S ribosomal RNA [K01980]
* Q783_02200: 23S ribosomal RNA [K01980]
* Q783_00640: 23S ribosomal RNA [K01980]
* Q783_06315: 23S ribosomal RNA [K01980]
* Q783_01130: 23S ribosomal RNA [K01980]
* Q783_00690: 23S ribosomal RNA [K01980]
* Q783_06425: 23S ribosomal RNA [K01980]
* Q783_02575: 5S ribosomal RNA [K01985]
* Q783_06310: 5S ribosomal RNA [K01985]
* Q783_06420: 5S ribosomal RNA [K01985]
* Q783_00645: 5S ribosomal RNA [K01985]
* Q783_11225: 5S ribosomal RNA [K01985]
* Q783_00695: 5S ribosomal RNA [K01985]
* Q783_01135: 5S ribosomal RNA [K01985]
* Q783_02205: 5S ribosomal RNA [K01985]
* Q783_01180: 5S ribosomal RNA [K01985]
